ecModel_batch_curated (Yeast-Species-GEMs, ec_Zygosaccharomyces_rouxii_GEM): Starch and sucrose metabolism
Organism: Zygosaccharomyces rouxii
30 reactions and 21 genes.

1. exo-1,3-beta-glucan glucohydrase (r_0370), EC 3.2.1.58, 3.2.1.6
   (1->3)-beta-D-glucan + H2O -> D-glucose  (extracellular)
   Genes: C5E0V4_ZYGRC or C5DSM1_ZYGRC or C5DYL8_ZYGRC

2. glucan 1,4-alpha-glucosidase (r_0463), EC 2.4.1.25, 3.2.1.33
   glycogen + H2O -> D-glucose  (cytoplasm)
   Genes: C5DUS3_ZYGRC

3. hexokinase (D-glucose:ATP) (arm) (arm_r_0534)
   ATP + D-glucose -> pmet_r_0534  (cytoplasm)
   Genes: C5DS77_ZYGRC or ZYRO0F17864g or C5E4Z1_ZYGRC

4. hexokinase (D-glucose:ATP) (No1) (r_0534No1)
   4.9781e-06 prot_C5DS77 + pmet_r_0534 -> ADP + D-glucose 6-phosphate + H+  (cytoplasm)
   Genes: C5DS77_ZYGRC

5. phosphoglucomutase (r_0888), EC 5.4.2.2
   D-glucose 6-phosphate -> D-glucose 1-phosphate  (cytoplasm)
   Genes: C5DZ94_ZYGRC

6. phosphoglucomutase (reversible) (r_0888_REV), EC 5.4.2.2
   D-glucose 1-phosphate -> D-glucose 6-phosphate  (cytoplasm)
   Genes: C5DZ94_ZYGRC

7. alpha,alpha-trehalose-phosphate synthase (UDP-forming) (No1) (r_0195No1)
   D-glucose 6-phosphate + UDP-D-glucose + 1.7637e-06 prot_C5DUI1 + 1.7637e-06 prot_C5E0K5 + 1.7637e-06 prot_C5E0Q5 -> alpha,alpha-trehalose 6-phosphate + H+ + UDP  (cytoplasm)
   Genes: C5DUI1_ZYGRC and C5E0Q5_ZYGRC and C5E0K5_ZYGRC

8. trehalose-phosphatase (No1) (r_1051No1)
   alpha,alpha-trehalose 6-phosphate + H2O + 1.7637e-06 prot_C5DUI1 + 1.7637e-06 prot_C5E0K5 + 1.7637e-06 prot_C5E0Q5 -> phosphate + trehalose  (cytoplasm)
   Genes: C5DUI1_ZYGRC and C5E0Q5_ZYGRC and C5E0K5_ZYGRC

9. alpha,alpha-trehalase (No1) (r_0194No1)
   H2O + trehalose + 1.6633e-06 prot_C5DPM4 -> 2 D-glucose  (cytoplasm)
   Genes: ZYRO0A04554g

10. glucose-6-phosphate isomerase (No1) (r_0467No1)
   D-glucose 6-phosphate + 2.7778e-07 prot_C5DP01 -> D-fructose 6-phosphate  (cytoplasm)
   Genes: C5DP01_ZYGRC

11. glucose-6-phosphate isomerase (reversible) (No1) (r_0467_REVNo1)
   D-fructose 6-phosphate + 4.2735e-07 prot_C5DP01 -> D-glucose 6-phosphate  (cytoplasm)
   Genes: C5DP01_ZYGRC

12. UTP-glucose-1-phosphate uridylyltransferase (No1) (r_1084No1)
   D-glucose 1-phosphate + H+ + UTP + 6.9444e-06 prot_C5E4G0 -> diphosphate + UDP-D-glucose  (cytoplasm)
   Genes: ZYRO0E05654g

13. 1,3-beta-glucan synthase (r_0005), EC 2.4.1.34
   UDP-D-glucose [cytoplasm] -> (1->3)-beta-D-glucan [cell envelope] + H+ [cytoplasm] + UDP [cytoplasm]
   Genes: ZYRO0A12518g or C5DVI4_ZYGRC

14. UTP-glucose-1-phosphate uridylyltransferase (reversible) (No1) (r_1084_REVNo1)
   diphosphate + UDP-D-glucose + 4.3745e-05 prot_C5E4G0 -> D-glucose 1-phosphate + H+ + UTP  (cytoplasm)
   Genes: ZYRO0E05654g

15. hexokinase (D-glucose:ATP) (No2) (r_0534No2)
   pmet_r_0534 + 4.9781e-06 prot_C5DZ34 -> ADP + D-glucose 6-phosphate + H+  (cytoplasm)
   Genes: ZYRO0F17864g

16. hexokinase (D-glucose:ATP) (No3) (r_0534No3)
   4.9781e-06 prot_C5E4Z1 + pmet_r_0534 -> ADP + D-glucose 6-phosphate + H+  (cytoplasm)
   Genes: C5E4Z1_ZYGRC

17. glucan 1,4-alpha-glucosidase, vacuole (r_0464), EC 3.2.1.3
   glycogen + H2O -> D-glucose  (vacuole)
   Genes: C5DV00_ZYGRC

18. sucrose hydrolyzing enxyme (r_1024), EC 3.2.1.26
   H2O + sucrose -> D-fructose + D-glucose  (extracellular)
   Genes: C5DS29_ZYGRC

19. alpha,alpha-trehalase (arm) (arm_r_0193)
   H2O + trehalose -> pmet_r_0193  (vacuole)
   Genes: C5DYH6_ZYGRC or ZYRO0A04554g

20. alpha,alpha-trehalase (No1) (r_0193No1)
   pmet_r_0193 [vacuole] + 1.6633e-06 prot_C5DYH6 [cytoplasm] -> 2 D-glucose [vacuole]
   Genes: C5DYH6_ZYGRC

21. alpha,alpha-trehalase (No2) (r_0193No2)
   pmet_r_0193 [vacuole] + 1.6633e-06 prot_C5DPM4 [cytoplasm] -> 2 D-glucose [vacuole]
   Genes: ZYRO0A04554g

22. glycogen phosphorylase (No1) (r_0511No1)
   glycogen + phosphate + 5.5006e-06 prot_C5DT74 -> D-glucose 1-phosphate  (cytoplasm)
   Genes: C5DT74_ZYGRC

23. hexokinase (D-fructose:ATP) (arm) (arm_r_0533)
   ATP + D-fructose -> pmet_r_0533  (cytoplasm)
   Genes: C5DS77_ZYGRC or C5E4Z1_ZYGRC

24. hexokinase (D-fructose:ATP) (No1) (r_0533No1)
   pmet_r_0533 + 4.9781e-06 prot_C5DS77 -> ADP + D-fructose 6-phosphate + H+  (cytoplasm)
   Genes: C5DS77_ZYGRC

25. hexokinase (D-fructose:ATP) (No2) (r_0533No2)
   pmet_r_0533 + 4.9781e-06 prot_C5E4Z1 -> ADP + D-fructose 6-phosphate + H+  (cytoplasm)
   Genes: C5E4Z1_ZYGRC

26. hexokinase (D-mannose:ATP) (arm) (arm_r_0535)
   ATP + D-mannose -> pmet_r_0535  (cytoplasm)
   Genes: C5DS77_ZYGRC or C5E4Z1_ZYGRC

27. hexokinase (D-mannose:ATP) (No1) (r_0535No1)
   4.9781e-06 prot_C5DS77 + pmet_r_0535 -> ADP + D-mannose 6-phosphate + H+  (cytoplasm)
   Genes: C5DS77_ZYGRC

28. hexokinase (D-mannose:ATP) (No2) (r_0535No2)
   4.9781e-06 prot_C5E4Z1 + pmet_r_0535 -> ADP + D-mannose 6-phosphate + H+  (cytoplasm)
   Genes: C5E4Z1_ZYGRC

29. phosphopentomutase (r_0907), EC 5.4.2.2, 5.4.2.7
   alpha-D-ribose 1-phosphate(2-) -> ribose-5-phosphate  (cytoplasm)
   Genes: C5DZ94_ZYGRC or ZYRO0G14212g

30. phosphopentomutase (reversible) (r_0907_REV), EC 5.4.2.2, 5.4.2.7
   ribose-5-phosphate -> alpha-D-ribose 1-phosphate(2-)  (cytoplasm)
   Genes: C5DZ94_ZYGRC or ZYRO0G14212g